Solute transport > carrier-mediated transport > MFS superfamily > SP family > hexose transporter (SGB/GlcT)
Elaeis guineensis, MapMan bin assignment (PLAZA 5.0)

Identifier: 24.2.2.1.1
Parent bin: Solute transport > carrier-mediated transport > MFS superfamily > SP family

Genes assigned to this bin (5):
- p5.00_sc00001_p0420
- p5.00_sc00001_p0778
- p5.00_sc00005_p0053
- p5.00_sc00058_p0012
- p5.00_sc00116_p0085
